Organism: Thermobifida cellulosilytica TB100. Proteins placed by automatic annotation (unreviewed entries).

Sub-pathway: L-valine from pyruvate
Step 1 of 4: acetolactate synthase (EC 2.2.1.6). Genes: AC529_08170 (A0A147KIS6), AC529_08165 (A0A147KIX1)
  2 pyruvate + H(+) = (2S)-2-acetolactate + CO2 [RHEA:25249]
Step 2 of 4: ketol-acid reductoisomerase (NADP(+)) (EC 1.1.1.86); ketol-acid reductoisomerase [NAD(P)(+)] (EC 1.1.1.383). Genes: ilvC (AC529_08160, A0A147KIU0)
  (2R)-2,3-dihydroxy-3-methylbutanoate + NADP(+) = (2S)-2-acetolactate + NADPH + H(+) [RHEA:22068]
  (2R,3R)-2,3-dihydroxy-3-methylpentanoate + NADP(+) = (S)-2-ethyl-2-hydroxy-3-oxobutanoate + NADPH + H(+) [RHEA:13493]
Step 3 of 4: dihydroxy-acid dehydratase (EC 4.2.1.9). Genes: ilvD (AC529_10815, A0A147KHC8)
  (2R)-2,3-dihydroxy-3-methylbutanoate = 3-methyl-2-oxobutanoate + H2O [RHEA:24809]
  (2R,3R)-2,3-dihydroxy-3-methylpentanoate = (S)-3-methyl-2-oxopentanoate + H2O [RHEA:27694]
Step 4 of 4: branched-chain-amino-acid transaminase (EC 2.6.1.42). Genes: AC529_08145 (A0A147KIT4)
  L-leucine + 2-oxoglutarate = 4-methyl-2-oxopentanoate + L-glutamate [RHEA:18321]
  L-isoleucine + 2-oxoglutarate = (S)-3-methyl-2-oxopentanoate + L-glutamate [RHEA:24801]
  L-valine + 2-oxoglutarate = 3-methyl-2-oxobutanoate + L-glutamate [RHEA:24813]

Pathway: L-valine biosynthesis (amino-acid biosynthesis) in Thermobifida cellulosilytica TB100.
